Organism: Anaerococcus prevotii DSM 20548, genome GCF_000024105.1 (Tissierellia); 5 of 11 orthologous groups of one pathway present.

- Gdh, Glucose 1-dehydrogenase (COG1063; EC 1.1.1.47): APRE_RS08265 (WP_015778531.1, 338 aa)
- CutA, Glyceraldehyde dehydrogenase large chain (COG1529; EC 1.2.99.8): APRE_RS01945 (WP_015777320.1, 877 aa), APRE_RS07315 (WP_015778345.1, 764 aa)
- CutB, Glyceraldehyde dehydrogenase medium chain (COG1319; EC 1.2.99.8): APRE_RS07310 (WP_015778344.1, 295 aa)
- CutC, Glyceraldehyde dehydrogenase small chain (COG2080; EC 1.2.99.8): APRE_RS01945 (WP_015777320.1, 877 aa), APRE_RS07305 (WP_015778343.1, 206 aa)
- GarK, Glycerate 2-kinase (COG1929; EC 2.7.1.165): APRE_RS00275 (WP_012803529.1, 367 aa)
Not found in this genome: Gld (COG2303), Gnl (COG3386), GntK (COG3265), GntF (COG1070), Gad (COG4948), GckA (COG2379)

Pathway or system: Non-phosphorylated Entner-Doudoroff pathway.
